4-hydroxybenzoate biosynthesis III (plants) in Hypericibacter adhaerens
Subsystem of Hypericibacter-adhaerens (paromita98/RECONSTRUCTION-OF-GENOME-SCALE-METABOLIC-MODEL), a genome-scale metabolic model of Hypericibacter adhaerens. It holds 45 reactions and 10 genes.

- CoA + 3-Oxoadipyl-CoA -> Acetyl-CoA + Succinyl-CoA in the cytosol. Succinyl-CoA:acetyl-CoA C-acyltransferase (EC 2.3.1.9, 2.3.1.16), encoded by NZ_CP042582_1_4502391_4503671 or NZ_CP042582_1_4973085_4971922. KEGG R00829; MetaNetX MNXR94967.
- Acetyl-CoA + Propionyl-CoA <-> CoA + 2-Methylacetoacetyl-CoA in the cytosol. acetyl-CoA:propanoyl-CoA 2-C-acetyltransferase (EC 2.3.1.9, 2.3.1.16), encoded by NZ_CP042582_1_4502391_4503671 or NZ_CP042582_1_4973085_4971922. KEGG R00927; MetaNetX MNXR95195.
- Acetyl-CoA + Butyryl-CoA <-> CoA + 3-Oxohexanoyl-CoA in the cytosol. butanoyl-CoA:acetyl-CoA C-butanoyltransferase (EC 2.3.1.9, 2.3.1.16), encoded by NZ_CP042582_1_4502391_4503671 or NZ_CP042582_1_4973085_4971922. KEGG R01177; MetaNetX MNXR95196.
- NAD + (S)-Hydroxyhexanoyl-CoA <-> H+ + NADH + 3-Oxohexanoyl-CoA in the cytosol. (S)-Hydroxyhexanoyl-CoA:NAD+ oxidoreductase (EC 1.1.1.35), encoded by NZ_CP042582_1_2038860_2039690 or NZ_CP042582_1_4930486_4931340. KEGG R04748; MetaNetX MNXR100543.
- Acetyl-CoA + Octanoyl-CoA <-> CoA + 3-Oxodecanoyl-CoA in the cytosol. Octanoyl-CoA:acetyl-CoA C-acyltransferase (EC 2.3.1.9, 2.3.1.16), encoded by NZ_CP042582_1_4502391_4503671 or NZ_CP042582_1_4973085_4971922. KEGG R03778; MetaNetX MNXR95198.
- NAD + (S)-Hydroxydecanoyl-CoA <-> H+ + NADH + 3-Oxodecanoyl-CoA in the cytosol. (S)-Hydroxydecanoyl-CoA:NAD+ oxidoreductase (EC 1.1.1.35), encoded by NZ_CP042582_1_2038860_2039690 or NZ_CP042582_1_4930486_4931340. KEGG R04743; MetaNetX MNXR100545.
- Acetyl-CoA + Myristoyl-CoA <-> CoA + 3-Oxopalmitoyl-CoA in the cytosol. myristoyl-CoA:acetylCoA C-myristoyltransferase (EC 2.3.1.9, 2.3.1.16), encoded by NZ_CP042582_1_4502391_4503671 or NZ_CP042582_1_4973085_4971922. KEGG R03991; MetaNetX MNXR95203.
- NAD + (S)-3-Hydroxyhexadecanoyl-CoA <-> H+ + NADH + 3-Oxopalmitoyl-CoA in the cytosol. (S)-3-Hydroxyhexadecanoyl-CoA:NAD+ oxidoreductase (EC 1.1.1.35), encoded by NZ_CP042582_1_2038860_2039690 or NZ_CP042582_1_4930486_4931340. KEGG R04737; MetaNetX MNXR100548.
- Acetyl-CoA + Decanoyl-CoA <-> CoA + 3-Oxododecanoyl-CoA in the cytosol. Decanoyl-CoA:acetyl-CoA C-acyltransferase (EC 2.3.1.9, 2.3.1.16), encoded by NZ_CP042582_1_4502391_4503671 or NZ_CP042582_1_4973085_4971922. KEGG R04742; MetaNetX MNXR95200.
- NAD + (S)-3-Hydroxydodecanoyl-CoA <-> H+ + NADH + 3-Oxododecanoyl-CoA in the cytosol. (S)-3-Hydroxydodecanoyl-CoA:NAD+ oxidoreductase (EC 1.1.1.35), encoded by NZ_CP042582_1_2038860_2039690 or NZ_CP042582_1_4930486_4931340. KEGG R04741; MetaNetX MNXR100546.
- Acetyl-CoA + Hexanoyl-CoA <-> CoA + 3-Oxooctanoyl-CoA in the cytosol. Hexanoyl-CoA:acetyl-CoA C-acyltransferase (EC 2.3.1.9, 2.3.1.16), encoded by NZ_CP042582_1_4502391_4503671 or NZ_CP042582_1_4973085_4971922. KEGG R04747; MetaNetX MNXR109092.
- NAD + (S)-Hydroxyoctanoyl-CoA <-> H+ + NADH + 3-Oxooctanoyl-CoA in the cytosol. (S)-Hydroxyoctanoyl-CoA:NAD+ oxidoreductase (EC 1.1.1.35), encoded by NZ_CP042582_1_2038860_2039690 or NZ_CP042582_1_4930486_4931340. KEGG R04745; MetaNetX MNXR100544.
- CoA + Benzoyl acetyl-CoA <-> H+ + Acetyl-CoA + Benzoyl-CoA in the cytosol. rxn03796 (EC 2.3.1.9, 2.3.1.16), encoded by NZ_CP042582_1_4502391_4503671 or NZ_CP042582_1_4973085_4971922. KEGG R05506; MetaNetX MNXR109642.
- Acetyl-CoA + Acyl-CoA <-> CoA + 3-Oxoacyl-CoA in the cytosol. Acyl-CoA:acetyl-CoA C-acyltransferase (EC 2.3.1.9, 2.3.1.16), encoded by NZ_CP042582_1_4502391_4503671 or NZ_CP042582_1_4973085_4971922. KEGG R00391; MetaNetX MNXR100928.
- NAD + (S)-3-Hydroxyacyl-CoA <-> H+ + NADH + 3-Oxoacyl-CoA in the cytosol. (3S)-3-Hydroxyacyl-CoA:NAD+ oxidoreductase (EC 1.1.1.35), encoded by NZ_CP042582_1_2038860_2039690 or NZ_CP042582_1_4930486_4931340. KEGG R01778; MetaNetX MNXR100551.
- Acetyl-CoA + Lauroyl-CoA <-> CoA + 3-Oxotetradecanoyl-CoA in the cytosol. Lauroyl-CoA:acetyl-CoA C-acyltransferase (EC 2.3.1.9, 2.3.1.16), encoded by NZ_CP042582_1_4502391_4503671 or NZ_CP042582_1_4973085_4971922. KEGG R03858; MetaNetX MNXR95201.
- H+ + NADH + 3-Oxotetradecanoyl-CoA -> NAD + (S)-3-Hydroxytetradecanoyl-CoA in the cytosol. (S)-3-Hydroxytetradecanoyl-CoA:NAD+ oxidoreductase (EC 1.1.1.35), encoded by NZ_CP042582_1_2038860_2039690 or NZ_CP042582_1_4930486_4931340. KEGG R04739; MetaNetX MNXR100547.
- Acetyl-CoA + OPC6-CoA <-> CoA + 3-Oxo-OPC8-CoA in the cytosol. rxn07681 (EC 2.3.1.9, 2.3.1.16), encoded by NZ_CP042582_1_4502391_4503671 or NZ_CP042582_1_4973085_4971922. KEGG R07891; MetaNetX MNXR111474.
- NAD + 3-Hydroxy-OPC8-CoA <-> H+ + NADH + 3-Oxo-OPC8-CoA in the cytosol. rxn07680 (EC 1.1.1.35), encoded by NZ_CP042582_1_2038860_2039690 or NZ_CP042582_1_4930486_4931340. KEGG R07890; MetaNetX MNXR111473.
- Acetyl-CoA + OPC4-CoA <-> CoA + 3-Oxo-OPC6-CoA in the cytosol. rxn07685 (EC 2.3.1.9, 2.3.1.16), encoded by NZ_CP042582_1_4502391_4503671 or NZ_CP042582_1_4973085_4971922. KEGG R07895; MetaNetX MNXR111478.
- NAD + 3-Hydroxy-OPC6-CoA <-> H+ + NADH + 3-Oxo-OPC6-CoA in the cytosol. rxn07684 (EC 1.1.1.35), encoded by NZ_CP042582_1_2038860_2039690 or NZ_CP042582_1_4930486_4931340. KEGG R07894; MetaNetX MNXR111477.
- Acetyl-CoA + (+)-7-Isojasmonic acid CoA <-> CoA + 3-Oxo-OPC4-CoA in the cytosol. rxn07689 (EC 2.3.1.9, 2.3.1.16), encoded by NZ_CP042582_1_4502391_4503671 or NZ_CP042582_1_4973085_4971922. KEGG R07899; MetaNetX MNXR111482.
- NAD + 3-Hydroxy-OPC4-CoA <-> H+ + NADH + 3-Oxo-OPC4-CoA in the cytosol. rxn07688 (EC 1.1.1.35), encoded by NZ_CP042582_1_2038860_2039690 or NZ_CP042582_1_4930486_4931340. KEGG R07898; MetaNetX MNXR111481.
- Acetyl-CoA + (4Z,7Z,10Z,13Z,16Z,19Z)-Docosahexaenoyl-CoA <-> CoA + (6Z,9Z,12Z,15Z,18Z,21Z)-3-Oxotetracosahexa-6,9,12,15,18,21-enoyl-CoA in the cytosol. rxn07727 (EC 2.3.1.9, 2.3.1.16), encoded by NZ_CP042582_1_4502391_4503671 or NZ_CP042582_1_4973085_4971922. KEGG R07937; MetaNetX MNXR111520.
- Acetyl-CoA + (4Z,7Z,10Z,13Z,16Z)-Docosapentaenoyl-CoA <-> CoA + (6Z,9Z,12Z,15Z,18Z)-3-Oxotetracosapenta-6,9,12,15,18-enoyl-CoA in the cytosol. rxn07743 (EC 2.3.1.9, 2.3.1.16), encoded by NZ_CP042582_1_4502391_4503671 or NZ_CP042582_1_4973085_4971922. KEGG R07953; MetaNetX MNXR111536.
- CoA + 7-Methyl-3-oxo-6-octenoyl-CoA <-> Acetyl-CoA + 5-Methylhex-4-enoyl-CoA in the cytosol. 7-methyl-3-oxo-6-octenoyl-CoA:acetyl-CoA C-acyltransferase (EC 2.3.1.9, 2.3.1.16), encoded by NZ_CP042582_1_4502391_4503671 or NZ_CP042582_1_4973085_4971922. KEGG R08091; MetaNetX MNXR111670.
- CoA + 5-Methyl-3-oxo-4-hexenoyl-CoA <-> H+ + Acetyl-CoA + Dimethylacryloyl-CoA in the cytosol. 3-methylcrotonyl-CoA:acetyl-CoA C-acyltransferase (EC 2.3.1.9, 2.3.1.16), encoded by NZ_CP042582_1_4502391_4503671 or NZ_CP042582_1_4973085_4971922. KEGG R08095; MetaNetX MNXR111674.
- H2O + 4-Hydroxybenzoyl-CoA -> 2 H+ + CoA + 4-Hydroxybenzoate in the cytosol. 4-Hydroxybenzoyl-CoA hydrolase (EC 3.1.2.23), no gene assigned. KEGG R01301; MetaNetX MNXR95011.
- ATP + CoA + 4-Coumarate -> PPi + H+ + AMP + 4-Coumaroyl-CoA in the cytosol. 4-Coumarate:CoA ligase (AMP-forming) (EC 6.2.1.12), encoded by NZ_CP042582_1_5336365_5334329. KEGG R01616; MetaNetX MNXR94998.
- ATP + CoA + Caffeate -> PPi + H+ + AMP + Caffeoyl-CoA in the cytosol. Caffeate:CoA ligase (AMP-forming) (EC 6.2.1.12), encoded by NZ_CP042582_1_5336365_5334329. KEGG R01943; MetaNetX MNXR96446.
- NAD + (S)-3-Hydroxybutyryl-CoA <-> H+ + NADH + Acetoacetyl-CoA in the cytosol. (S)-3-Hydroxybutanoyl-CoA:NAD+ oxidoreductase (EC 1.1.1.35), encoded by NZ_CP042582_1_2038860_2039690 or NZ_CP042582_1_4930486_4931340. KEGG R01975; MetaNetX MNXR100541.
- ATP + CoA + Ferulate -> PPi + H+ + AMP + Feruloyl-CoA in the cytosol. Ferulate:CoA ligase (AMP-forming) (EC 6.2.1.34), encoded by NZ_CP042582_1_1697096_1695576 or NZ_CP042582_1_2028288_2026864 or NZ_CP042582_1_4995537_4996955 or NZ_CP042582_1_5336365_5334329 or NZ_CP042582_1_5761591_5760182. KEGG R02194; MetaNetX MNXR99582.
- ATP + CoA + Sinapate -> PPi + H+ + AMP + Sinapoyl-CoA in the cytosol. Sinapate:CoA ligase (AMP-forming) (EC 6.2.1.12), encoded by NZ_CP042582_1_5336365_5334329. KEGG R02221; MetaNetX MNXR107386.
- ATP + CoA + (E)-Cinnamate -> PPi + H+ + AMP + Cinnamoyl-CoA in the cytosol. trans-Cinnamate:CoA ligase (AMP-forming) (EC 6.2.1.12), encoded by NZ_CP042582_1_5336365_5334329. KEGG R02255; MetaNetX MNXR107411.
- NAD + 3alpha,7alpha,24-Trihydroxy-5beta-cholestanoyl-CoA <-> H+ + NADH + 3alpha,7alpha-Dihydroxy-5beta-24-oxocholestanoyl-CoA in the cytosol. 3alpha,7alpha,24-trihydroxy-5beta-cholestanoyl-CoA:NAD+ oxidoreductase (EC 1.1.1.35), encoded by NZ_CP042582_1_2038860_2039690 or NZ_CP042582_1_4930486_4931340. KEGG R04810; MetaNetX MNXR109134.
- CoA + 3alpha,7alpha-Dihydroxy-5beta-24-oxocholestanoyl-CoA -> Propionyl-CoA + Chenodeoxyglycocholoyl-CoA in the cytosol. acetyl-CoA C-acyltransferase, putative / 3-ketoacyl-CoA thiolase, putative (EC 2.3.1.9, 2.3.1.16), encoded by NZ_CP042582_1_4502391_4503671 or NZ_CP042582_1_4973085_4971922.
- NAD + 3alpha,7alpha,12alpha,24-Tetrahydroxy-5beta-cholestanoyl-CoA <-> H+ + NADH + 3alpha,7alpha,12alpha-Trihydroxy-5beta-24-oxocholestanoyl-CoA in the cytosol. 3alpha,7alpha,12alpha,24-tetrahydroxy-5beta-cholestanoyl-CoA:NAD+ oxidoreductase (EC 1.1.1.35), encoded by NZ_CP042582_1_2038860_2039690 or NZ_CP042582_1_4930486_4931340. KEGG R04812; MetaNetX MNXR109136.
- NAD + (24R,25R)-3alpha,7alpha,12alpha,24-Tetrahydroxy-5beta-cholestan-26- oyl-CoA <-> H+ + NADH + 3alpha,7alpha,12alpha-Trihydroxy-5beta-24-oxocholestanoyl-CoA in the cytosol. 3alpha,7alpha,12alpha,24-tetrahydroxy-5beta-cholestanoyl-CoA:NAD+ oxidoreductase (EC 1.1.1.35), encoded by NZ_CP042582_1_2038860_2039690 or NZ_CP042582_1_4930486_4931340.
- NAD + (Hydroxymethylphenyl)succinyl-CoA <-> H+ + NADH + Benzoylsuccinyl-CoA in the cytosol. (3S)-3-Hydroxyacyl-CoA:NAD+ oxidoreductase (EC 1.1.1.35), encoded by NZ_CP042582_1_2038860_2039690 or NZ_CP042582_1_4930486_4931340. KEGG R05575; MetaNetX MNXR109693.
- ATP + CoA + 5-Hydroxyferulate -> PPi + AMP + 5-Hydroxyferuloyl-CoA in the cytosol. 4-coumarate:CoA ligase (AMP-forming) (EC 6.2.1.12), encoded by NZ_CP042582_1_5336365_5334329. KEGG R06583; MetaNetX MNXR110369.
- H+ + NADH + 3-Oxoadipyl-CoA -> NAD + (3S)-3-Hydroxyadipyl-CoA in the cytosol. (S)-3-hydroxyacyl-CoA:NAD+ oxidoreductase (EC 1.1.1.35), encoded by NZ_CP042582_1_2038860_2039690 or NZ_CP042582_1_4930486_4931340. KEGG R06941; MetaNetX MNXR100555.
- NAD + 3-Hydroxy-5-methylhex-4-enoyl-CoA <-> H+ + NADH + 5-Methyl-3-oxo-4-hexenoyl-CoA in the cytosol. 3-hydroxy-5-methylhex-4-enoyl-CoA:NAD+ oxidoreductase (EC 1.1.1.35), encoded by NZ_CP042582_1_2038860_2039690 or NZ_CP042582_1_4930486_4931340. KEGG R08094; MetaNetX MNXR111673.
- NAD + (S)-3-Hydroxyoctadecanoyl-CoA -> H+ + NADH + 3-Oxostearoyl-CoA in the cytosol. 3-hydroxyacyl-CoA dehydrogenase (3-oxooctadecanoyl-CoA) (EC 1.1.1.35), encoded by NZ_CP042582_1_2038860_2039690 or NZ_CP042582_1_4930486_4931340.
- CoA + 3-Oxostearoyl-CoA -> H+ + Acetyl-CoA + Palmitoyl-CoA in the cytosol. 3-ketoacyl-CoA thiolase (EC 2.3.1.9, 2.3.1.16), encoded by NZ_CP042582_1_4502391_4503671 or NZ_CP042582_1_4973085_4971922.
- NAD + (2R)-3-hydroxy-2-methylpropanoate <-> H+ + NADH + (2S)-2-methyl-3-oxopropanoate in the cytosol. 3-Hydroxy-2-methylpropanoate:NAD+ oxidoreductase (EC 1.1.1.35), encoded by NZ_CP042582_1_2038860_2039690 or NZ_CP042582_1_3379405_3378527 or NZ_CP042582_1_4930486_4931340.

Genes: NZ_CP042582_1_4502391_4503671, NZ_CP042582_1_4973085_4971922, NZ_CP042582_1_5336365_5334329, NZ_CP042582_1_2038860_2039690, NZ_CP042582_1_4930486_4931340, NZ_CP042582_1_1697096_1695576, NZ_CP042582_1_2028288_2026864, NZ_CP042582_1_4995537_4996955, NZ_CP042582_1_5761591_5760182, NZ_CP042582_1_3379405_3378527